# Lipoic acid metabolism - Mesobacillus subterraneus
KEGG pathway msut00785
Organism: Mesobacillus subterraneus (Prokaryotes > Bacteria > Bacilli > Mesobacillus)
The steps and any description are KEGG's general ones. This genome's genes are matched to them by orthology.
Class: Metabolism > Metabolism of cofactors and vitamins

Pyruvate oxidation, pyruvate => acetyl-CoA (module M00307, complete in this genome)
1) Pyruvate + Thiamin diphosphate => 2-(alpha-Hydroxyethyl)thiamine diphosphate. Pyruvate + Thiamin diphosphate <=> 2-(alpha-Hydroxyethyl)thiamine diphosphate + CO2 (R00014, EC 1.2.4.1). Catalysed by pyruvate dehydrogenase E1 component subunit alpha: pdhA (LC048_12210), pdhA (LC048_14075); pyruvate dehydrogenase E1 component subunit beta: LC048_14070.
2) 2-(alpha-Hydroxyethyl)thiamine diphosphate + Enzyme N6-(lipoyl)lysine <=> [Dihydrolipoyllysine-residue acetyltransferase] S-acetyldihydrolipoyllysine + Thiamin diphosphate (R03270, EC 1.2.4.1). Catalysed by pyruvate dehydrogenase E1 component subunit alpha: pdhA; pyruvate dehydrogenase E1 component subunit beta: LC048_14070.
3) [Dihydrolipoyllysine-residue acetyltransferase] S-acetyldihydrolipoyllysine => Acetyl-CoA + Enzyme N6-(dihydrolipoyl)lysine. Acetyl-CoA + Enzyme N6-(dihydrolipoyl)lysine <=> CoA + [Dihydrolipoyllysine-residue acetyltransferase] S-acetyldihydrolipoyllysine (R02569, EC 2.3.1.12). Catalysed by pyruvate dehydrogenase E2 component (dihydrolipoyllysine-residue acetyltransferase): LC048_12200, LC048_14065.
Alternative to steps 1-3: Pyruvate => Acetyl-CoA. Pyruvate + CoA + NAD+ <=> Acetyl-CoA + CO2 + NADH + H+ (R00209, EC 1.2.1.104). Catalysed by pyruvate dehydrogenase E1 component subunit alpha: pdhA; pyruvate dehydrogenase E1 component subunit beta: LC048_14070; dihydrolipoyl dehydrogenase: lpdA (LC048_05725), lpdA (LC048_14060); pyruvate dehydrogenase E2 component (dihydrolipoyllysine-residue acetyltransferase): LC048_12200, LC048_14065. Alternatively: 2 Reduced ferredoxin + Acetyl-CoA + CO2 + 2 H+ <=> 2 Oxidized ferredoxin + Pyruvate + CoA (R01196, EC 1.2.7.1). Catalysed by pyruvate ferredoxin oxidoreductase alpha subunit: LC048_14430; pyruvate ferredoxin oxidoreductase gamma subunit: LC048_14435.
4) Enzyme N6-(dihydrolipoyl)lysine <=> Enzyme N6-(lipoyl)lysine. Enzyme N6-(dihydrolipoyl)lysine + NAD+ <=> Enzyme N6-(lipoyl)lysine + NADH + H+ (R07618, EC 1.8.1.4). Catalysed by dihydrolipoyl dehydrogenase: lpdA.

Glycine cleavage system (module M00621, complete in this genome)
1) Glycine + Lipoylprotein <=> [Protein]-S8-aminomethyldihydrolipoyllysine + CO2 (R03425, EC 1.4.4.2). Catalysed by glycine cleavage system P protein (glycine dehydrogenase) subunit 1: gcvPA (LC048_05485); glycine cleavage system P protein (glycine dehydrogenase) subunit 2: gcvPB (LC048_05490).
2) [Protein]-S8-aminomethyldihydrolipoyllysine + Tetrahydrofolate <=> Dihydrolipoylprotein + 5,10-Methylenetetrahydrofolate + Ammonia (R04125, EC 2.1.2.10). Catalysed by glycine cleavage system T protein (aminomethyltransferase): gcvT (LC048_05480).
3) Dihydrolipoylprotein <=> Lipoylprotein. Dihydrolipoylprotein + NAD+ <=> Lipoylprotein + NADH + H+ (R03815, EC 1.8.1.4). Catalysed by dihydrolipoyl dehydrogenase: lpdA.
4) From the substrate of step 2: Glycine + Tetrahydrofolate => Ammonia + 5,10-Methylenetetrahydrofolate. Glycine + Tetrahydrofolate + NAD+ <=> 5,10-Methylenetetrahydrofolate + Ammonia + CO2 + NADH + H+ (R01221, EC 1.4.1.27). Catalysed by glycine cleavage system P protein (glycine dehydrogenase) subunit 1: gcvPA; glycine cleavage system P protein (glycine dehydrogenase) subunit 2: gcvPB; dihydrolipoyl dehydrogenase: lpdA; glycine cleavage system T protein (aminomethyltransferase): gcvT; glycine cleavage system H protein: gcvH (LC048_01415).

Lipoic acid biosynthesis, animals and bacteria, octanoyl-ACP => dihydrolipoyl-H => dihydrolipoyl-E2 (module M00883, partly present)
1) Octanoyl-[acp] => [Glycine cleavage system H]-N6-octanoyl-L-lysine. Octanoyl-[acp] + Glycine cleavage system H <=> [Glycine cleavage system H]-N6-octanoyl-L-lysine + Acyl-carrier protein (R12428, EC 2.3.1.181). Catalysed by lipoyl(octanoyl) transferase: LC048_05500.
2) [Glycine cleavage system H]-N6-octanoyl-L-lysine => Dihydrolipoylprotein. Reaction R12424. No gene is listed for this step.
3) Dihydrolipoylprotein => Enzyme N6-(dihydrolipoyl)lysine. Dihydrolipoylprotein + Lipoyl-carrier protein E2 <=> Glycine cleavage system H + Enzyme N6-(dihydrolipoyl)lysine (R12432, EC 2.3.1.204). Catalysed by lipoyl-[GcvH]:protein N-lipoyltransferase: LC048_23775.

Further reactions
Links Enzyme N6-(dihydrolipoyl)lysine + 2-Methylpropanoyl-CoA and [Dihydrolipoyllysine-residue (2-methylpropanoyl)transferase] S-(2-methylpropanoyl)dihydrolipoyllysine. 2-Methylpropanoyl-CoA + Enzyme N6-(dihydrolipoyl)lysine <=> CoA + [Dihydrolipoyllysine-residue (2-methylpropanoyl)transferase] S-(2-methylpropanoyl)dihydrolipoyllysine (R02662, EC 2.3.1.168). Catalysed by 2-oxoisovalerate dehydrogenase E2 component (dihydrolipoyl transacylase): LC048_05740.
Links Enzyme N6-(dihydrolipoyl)lysine + (S)-2-Methylbutanoyl-CoA and [Dihydrolipoyllysine-residue (2-methylpropanoyl)transferase] S-(2-methylbutanoyl)dihydrolipoyllysine. (S)-2-Methylbutanoyl-CoA + Enzyme N6-(dihydrolipoyl)lysine <=> CoA + [Dihydrolipoyllysine-residue (2-methylpropanoyl)transferase] S-(2-methylbutanoyl)dihydrolipoyllysine (R03174, EC 2.3.1.168). Catalysed by 2-oxoisovalerate dehydrogenase E2 component (dihydrolipoyl transacylase): LC048_05740.
Links Enzyme N6-(dihydrolipoyl)lysine + 3-Methylbutanoyl-CoA and [Dihydrolipoyllysine-residue (2-methylpropanoyl)transferase] S-(3-methylbutanoyl)dihydrolipoyllysine. 3-Methylbutanoyl-CoA + Enzyme N6-(dihydrolipoyl)lysine <=> CoA + [Dihydrolipoyllysine-residue (2-methylpropanoyl)transferase] S-(3-methylbutanoyl)dihydrolipoyllysine (R04097, EC 2.3.1.168). Catalysed by 2-oxoisovalerate dehydrogenase E2 component (dihydrolipoyl transacylase): LC048_05740.
Links Thiamin diphosphate + 3-Methyl-2-oxobutanoic acid and 2-Methyl-1-hydroxypropyl-ThPP. 3-Methyl-2-oxobutanoic acid + Thiamin diphosphate <=> 2-Methyl-1-hydroxypropyl-ThPP + CO2 (R07599, EC 1.2.4.4). Catalysed by 2-oxoisovalerate dehydrogenase E1 component subunit alpha: LC048_05730; 2-oxoisovalerate dehydrogenase E1 component subunit beta: LC048_05735, LC048_12205.
Links 2-Methyl-1-hydroxypropyl-ThPP + Enzyme N6-(lipoyl)lysine and Thiamin diphosphate + [Dihydrolipoyllysine-residue (2-methylpropanoyl)transferase] S-(2-methylpropanoyl)dihydrolipoyllysine. 2-Methyl-1-hydroxypropyl-ThPP + Enzyme N6-(lipoyl)lysine <=> [Dihydrolipoyllysine-residue (2-methylpropanoyl)transferase] S-(2-methylpropanoyl)dihydrolipoyllysine + Thiamin diphosphate (R07600, EC 1.2.4.4). Catalysed by 2-oxoisovalerate dehydrogenase E1 component subunit alpha: LC048_05730; 2-oxoisovalerate dehydrogenase E1 component subunit beta: LC048_05735, LC048_12205.
Links Thiamin diphosphate + 4-Methyl-2-oxopentanoate and 3-Methyl-1-hydroxybutyl-ThPP. 4-Methyl-2-oxopentanoate + Thiamin diphosphate <=> 3-Methyl-1-hydroxybutyl-ThPP + CO2 (R07601, EC 1.2.4.4). Catalysed by 2-oxoisovalerate dehydrogenase E1 component subunit alpha: LC048_05730; 2-oxoisovalerate dehydrogenase E1 component subunit beta: LC048_05735, LC048_12205.
Links 3-Methyl-1-hydroxybutyl-ThPP + Enzyme N6-(lipoyl)lysine and Thiamin diphosphate + [Dihydrolipoyllysine-residue (2-methylpropanoyl)transferase] S-(3-methylbutanoyl)dihydrolipoyllysine. 3-Methyl-1-hydroxybutyl-ThPP + Enzyme N6-(lipoyl)lysine <=> [Dihydrolipoyllysine-residue (2-methylpropanoyl)transferase] S-(3-methylbutanoyl)dihydrolipoyllysine + Thiamin diphosphate (R07602, EC 1.2.4.4). Catalysed by 2-oxoisovalerate dehydrogenase E1 component subunit alpha: LC048_05730; 2-oxoisovalerate dehydrogenase E1 component subunit beta: LC048_05735, LC048_12205.
Links Thiamin diphosphate + (S)-3-Methyl-2-oxopentanoic acid and 2-Methyl-1-hydroxybutyl-ThPP. (S)-3-Methyl-2-oxopentanoic acid + Thiamin diphosphate <=> 2-Methyl-1-hydroxybutyl-ThPP + CO2 (R07603, EC 1.2.4.4). Catalysed by 2-oxoisovalerate dehydrogenase E1 component subunit alpha: LC048_05730; 2-oxoisovalerate dehydrogenase E1 component subunit beta: LC048_05735, LC048_12205.
Links 2-Methyl-1-hydroxybutyl-ThPP + Enzyme N6-(lipoyl)lysine and Thiamin diphosphate + [Dihydrolipoyllysine-residue (2-methylpropanoyl)transferase] S-(2-methylbutanoyl)dihydrolipoyllysine. 2-Methyl-1-hydroxybutyl-ThPP + Enzyme N6-(lipoyl)lysine <=> [Dihydrolipoyllysine-residue (2-methylpropanoyl)transferase] S-(2-methylbutanoyl)dihydrolipoyllysine + Thiamin diphosphate (R07604, EC 1.2.4.4). Catalysed by 2-oxoisovalerate dehydrogenase E1 component subunit alpha: LC048_05730; 2-oxoisovalerate dehydrogenase E1 component subunit beta: LC048_05735, LC048_12205.
[Dihydrolipoyllysine-residue succinyltransferase] S-glutaryldihydrolipoyllysine => Enzyme N6-(dihydrolipoyl)lysine + Glutaryl-CoA. Glutaryl-CoA + Enzyme N6-(dihydrolipoyl)lysine <=> CoA + [Dihydrolipoyllysine-residue succinyltransferase] S-glutaryldihydrolipoyllysine (R02571, EC 2.3.1.61). Catalysed by 2-oxoglutarate dehydrogenase E2 component (dihydrolipoamide succinyltransferase): odhB (LC048_07935).
[Dihydrolipoyllysine-residue succinyltransferase] S-succinyldihydrolipoyllysine => Succinyl-CoA + Enzyme N6-(dihydrolipoyl)lysine. Succinyl-CoA + Enzyme N6-(dihydrolipoyl)lysine <=> CoA + [Dihydrolipoyllysine-residue succinyltransferase] S-succinyldihydrolipoyllysine (R02570, EC 2.3.1.61). Catalysed by 2-oxoglutarate dehydrogenase E2 component (dihydrolipoamide succinyltransferase): odhB.
(R)-Lipoate => Lipoyl-AMP. ATP + (R)-Lipoate <=> Diphosphate + Lipoyl-AMP (R07770, EC 6.3.1.20). Catalysed by lipoate---protein ligase: LC048_15715.
Octanoic acid => [Lipoyl-carrier protein E2]-N6-octanoyl-L-lysine. ATP + Octanoic acid + Lipoyl-carrier protein E2 <=> [Lipoyl-carrier protein E2]-N6-octanoyl-L-lysine + AMP + Diphosphate (R12429, EC 6.3.1.20). Catalysed by lipoate---protein ligase: LC048_15715.
(R)-Lipoate => Lipoylprotein. ATP + (R)-Lipoate + Glycine cleavage system H <=> Lipoylprotein + AMP + Diphosphate (R12433, EC 6.3.1.20). Catalysed by lipoate---protein ligase: LC048_15715.
Dihydrolipoate => Dihydrolipoyl-AMP. ATP + Dihydrolipoate <=> Dihydrolipoyl-AMP + Diphosphate (R12434). Catalysed by lipoate---protein ligase: LC048_15715.
(R)-Lipoate => Enzyme N6-(lipoyl)lysine. ATP + (R)-Lipoate + Lipoyl-carrier protein E2 <=> Enzyme N6-(lipoyl)lysine + AMP + Diphosphate (R12449, EC 6.3.1.20). Catalysed by lipoate---protein ligase: LC048_15715.

Modules complete in this genome
Glycine cleavage system (M00621)
Pyruvate oxidation, pyruvate => acetyl-CoA (M00307)
